AMP biosynthesis via de novo pathway in Christensenella hongkongensis

Class: Purine metabolism. Proteins placed by automatic annotation (unreviewed entries).

Sub-pathway: AMP from IMP
Step 1 of 2: adenylosuccinate synthase (EC 6.3.4.4). Genes: purA (CHK_3105, A0A0M2NGH5)
  IMP + L-aspartate + GTP = N(6)-(1,2-dicarboxyethyl)-AMP + GDP + phosphate + 2 H(+) [RHEA:15753]
Step 2 of 2: adenylosuccinate lyase (EC 4.3.2.2). Genes: CHK_2543 (A0A0M2NHL6)
  N(6)-(1,2-dicarboxyethyl)-AMP = fumarate + AMP [RHEA:16853]
  (2S)-2-[5-amino-1-(5-phospho-beta-D-ribosyl)imidazole-4-carboxamido]succinate = 5-amino-1-(5-phospho-beta-D-ribosyl)imidazole-4-carboxamide + fumarate [RHEA:23920]
